One subsystem of EMBL GEMs Tersicoccus phoenicis DSM 30849, a genome-scale metabolic model of Tersicoccus phoenicis DSM 30849: 42 reactions and 33 genes.
The model file names no subsystems; reactions are grouped by the subsystem or pathway that their identifiers have in BiGG, VMH, KEGG or MetaCyc, so a group may be only a fragment of its pathway.

1. 4 aminobutyrate reversible transport in via proton symport
   4-Aminobutanoate [extracellular space] + H+ [extracellular space] <=> 4-Aminobutanoate [cytosol] + H+ [cytosol]
   Genes: WP_076702713.1

2. Acetoacetate transport via proton symport
   Acetoacetate [extracellular space] + H+ [extracellular space] <=> Acetoacetate [cytosol] + H+ [cytosol]
   Genes: WP_076703191.1

3. Acetaldehyde reversible transport
   Acetaldehyde [extracellular space] <=> Acetaldehyde [cytosol]
   Genes: none (spontaneous)

4. N-acetylneuraminate proton symport
   N-Acetylneuraminate [extracellular space] + H+ [extracellular space] => N-Acetylneuraminate [cytosol] + H+ [cytosol]
   Genes: WP_076703703.1 or WP_076705047.1

5. 2 oxoglutarate reversible transport via symport
   2-Oxoglutarate [extracellular space] + H+ [extracellular space] <=> 2-Oxoglutarate [cytosol] + H+ [cytosol]
   Genes: WP_076703234.1

6. L alanine reversible transport via proton symport
   L-Alanine [extracellular space] + H+ [extracellular space] <=> L-Alanine [cytosol] + H+ [cytosol]
   Genes: WP_076702693.1

7. D arabinose reversible transport
   D Arabinose [extracellular space] <=> D Arabinose [cytosol]

8. L arganine reversible transport via proton symport
   L-Arginine [extracellular space] + H+ [extracellular space] => L-Arginine [cytosol] + H+ [cytosol]
   Genes: WP_076700683.1 or WP_076701674.1

9. ARGtiDF
   L-Arginine [extracellular space] <=> L-Arginine [cytosol]
   Genes: WP_083955926.1

10. Butyrate transport via proton symport, reversible
   Butyrate (n-C4:0) [extracellular space] + H+ [extracellular space] <=> Butyrate (n-C4:0) [cytosol] + H+ [cytosol]
   Genes: WP_076703191.1

11. Benzoate transport (diffusion)
   Benzoate [extracellular space] <=> Benzoate [cytosol]
   Genes: none (spontaneous)

12. CO2 transporter via diffusion
   CO2 [extracellular space] <=> CO2 [cytosol]
   Genes: none (spontaneous)

13. Cytidine transport in via sodium symport
   Cytidine [extracellular space] + Sodium [extracellular space] => Cytidine [cytosol] + Sodium [cytosol]

14. Deoxyadenosine transport in via proton symport
   Deoxyadenosine [extracellular space] + H+ [extracellular space] => Deoxyadenosine [cytosol] + H+ [cytosol]
   Genes: WP_076703290.1

15. D lactate transport via proton symport
   H+ [extracellular space] + D-Lactate [extracellular space] <=> H+ [cytosol] + D-Lactate [cytosol]
   Genes: WP_083955965.1

16. Ethanolamine transport via diffusion  extracellular
   Ethanolamine [extracellular space] <=> Ethanolamine [cytosol]

17. Glycolate transport via proton symport, reversible
   Glycolate [extracellular space] + H+ [extracellular space] <=> Glycolate [cytosol] + H+ [cytosol]
   Genes: WP_076703845.1 or WP_083955965.1

18. Glycerol transport via channel
   Glycerol [cytosol] <=> Glycerol [extracellular space]
   Genes: WP_083956047.1

19. Glycine reversible transport via proton symport
   Glycine [extracellular space] + H+ [extracellular space] <=> Glycine [cytosol] + H+ [cytosol]
   Genes: WP_076702693.1

20. Guanosine transport in via proton symport
   Guanosine [extracellular space] + H+ [extracellular space] => Guanosine [cytosol] + H+ [cytosol]
   Genes: WP_076703290.1

21. Guanine reversible transport via proton symport
   Guanine [extracellular space] + H+ [extracellular space] => Guanine [cytosol] + H+ [cytosol]
   Genes: WP_083956415.1

22. H2O transport via diffusion
   H2O [extracellular space] <=> H2O [cytosol]
   Genes: WP_076701105.1 (can also be spontaneous)

23. H2St
   Hydrogen sulfide [extracellular space] <=> Hydrogen sulfide [cytosol]
   Genes: none (spontaneous)

24. Hypoxanthine reversible transport via proton symport
   H+ [extracellular space] + Hypoxanthine [extracellular space] => H+ [cytosol] + Hypoxanthine [cytosol]
   Genes: WP_083956415.1

25. Potassium reversible transport  via proton symport
   H+ [extracellular space] + Potassium [extracellular space] => H+ [cytosol] + Potassium [cytosol]
   Genes: WP_076701545.1 or WP_076702558.1 or (WP_076702558.1 and WP_083956007.1)

26. L lactate reversible transport via proton symport
   H+ [extracellular space] + L-Lactate [extracellular space] <=> H+ [cytosol] + L-Lactate [cytosol]
   Genes: WP_076703845.1 or WP_076704774.1 or WP_083955965.1

27. LYStiDF
   L-Lysine [extracellular space] <=> L-Lysine [cytosol]
   Genes: WP_083955926.1

28. Melibiose transport in via symport
   H+ [extracellular space] + Melibiose [extracellular space] => H+ [cytosol] + Melibiose [cytosol]

29. Sodium proton antiporter  HNA is 11
   Sodium [cytosol] + H+ [extracellular space] => H+ [cytosol] + Sodium [extracellular space]
   Genes: WP_076701718.1 or WP_076701723.1 or WP_076703608.1 or WP_076704825.1 or WP_083955956.1

30. Ammonia reversible transport
   Ammonium [extracellular space] <=> Ammonium [cytosol]
   Genes: WP_076701294.1 (can also be spontaneous)

31. NMN permease
   NMN [extracellular space] => NMN [cytosol]
   Genes: WP_076700588.1

32. NO transport (diffusion)
   Nitric oxide [extracellular space] <=> Nitric oxide [cytosol]

33. O2 transport  diffusion
   O2 [extracellular space] <=> O2 [cytosol]
   Genes: none (spontaneous)

34. Ornithine transport via diffusion
   Ornithine [extracellular space] <=> Ornithine [cytosol]
   Genes: WP_083955926.1

35. Phosphate reversible transport via symport
   H+ [extracellular space] + Phosphate [extracellular space] <=> H+ [cytosol] + Phosphate [cytosol]
   Genes: WP_083956063.1

36. Pantothenate reversible transport via proton symport
   H+ [extracellular space] + (R)-Pantothenate [extracellular space] <=> H+ [cytosol] + (R)-Pantothenate [cytosol]
   Genes: WP_076704392.1

37. L proline reversible transport via proton symport
   H+ [extracellular space] + L-Proline [extracellular space] <=> H+ [cytosol] + L-Proline [cytosol]
   Genes: WP_076705341.1 or WP_083956554.1

38. Pyruvate transport in via proton symport
   H+ [extracellular space] + Pyruvate [extracellular space] <=> H+ [cytosol] + Pyruvate [cytosol]
   Genes: WP_076704774.1

39. Spermidine transport out via proton antiport
   Spermidine [cytosol] + H+ [extracellular space] => H+ [cytosol] + Spermidine [extracellular space]
   Genes: WP_083955931.1

40. Succinate transport via proton symport
   H+ [extracellular space] + Succinate [extracellular space] <=> H+ [cytosol] + Succinate [cytosol]
   Genes: WP_076705153.1 or WP_083956336.1

41. Urea transport via facilitate diffusion
   Urea [extracellular space] <=> Urea [cytosol]

42. Xanthosine transport in via proton symport
   H+ [extracellular space] + Xanthosine [extracellular space] <=> H+ [cytosol] + Xanthosine [cytosol]
   Genes: WP_076703290.1

Genes: WP_076702713.1, WP_076703191.1, WP_076703703.1, WP_076705047.1, WP_076703234.1, WP_076702693.1, WP_076700683.1, WP_076701674.1, WP_083955926.1, WP_076703290.1, WP_083955965.1, WP_076703845.1, WP_083956047.1, WP_083956415.1, WP_076701105.1, WP_076701545.1, WP_076702558.1, WP_083956007.1, WP_076704774.1, WP_076701718.1, WP_076701723.1, WP_076703608.1, WP_076704825.1, WP_083955956.1, WP_076701294.1, WP_076700588.1, WP_083956063.1, WP_076704392.1, WP_076705341.1, WP_083956554.1, WP_083955931.1, WP_076705153.1, WP_083956336.1

Subsystem: Transport, extracellular